Organism: Devosia A16, genome GCF_001402915.1 (Alphaproteobacteria); 4 of 5 orthologous groups of one pathway present.

- DeoD, Purine-nucleoside phosphorylase (COG0813; EC 2.4.2.1): APS40_RS09865 (WP_055046883.1, 237 aa)
- Apt, Adenine/guanine phosphoribosyltransferases (COG0503; EC 2.4.2.7): APS40_RS01660 (WP_055045404.1, 176 aa)
- HptA, Hypoxanthine-guanine phosphoribosyltransferase (COG0634; EC 2.4.2.8): APS40_RS00030 (WP_210166738.1, 169 aa)
- Hpt1, Hypoxanthine phosphoribosyltransferase (COG2236; EC  2.4.2.8;EC 2.4.2.22): APS40_RS23370 (WP_055049326.1, 165 aa)
Not found in this genome: XapA (COG0005)

Pathway or system: Purine salvage.
